Glycolysis in Rasamsonia emersonii CBS 393.64

Class: Carbohydrate degradation. Proteins placed by automatic annotation (unreviewed entries).

Sub-pathway: D-glyceraldehyde 3-phosphate and glycerone phosphate from D-glucose
Step 1 of 4: hexokinase (EC 2.7.1.1). Genes: T310_3590 (A0A0F4YVX7), T310_0587 (A0A0F4Z4E6)
  a D-hexose + ATP = a D-hexose 6-phosphate + ADP + H(+) [RHEA:22740]
  D-fructose + ATP = D-fructose 6-phosphate + ADP + H(+) [RHEA:16125]
Step 2 of 4: glucose-6-phosphate isomerase (EC 5.3.1.9). Genes: pgi (T310_5412, A0A0F4YSF6)
  alpha-D-glucose 6-phosphate = beta-D-fructose 6-phosphate [RHEA:11816]
Step 3 of 4: 6-phosphofructokinase (EC 2.7.1.11). Genes: T310_3649 (A0A0F4YVR0)
  beta-D-fructose 6-phosphate + ATP = beta-D-fructose 1,6-bisphosphate + ADP + H(+) [RHEA:16109]
Step 4 of 4: fructose-bisphosphate aldolase (EC 4.1.2.13). Genes: T310_9936 (A0A0F4YE92), T310_4660 (A0A0F4YSS0)
  beta-D-fructose 1,6-bisphosphate = D-glyceraldehyde 3-phosphate + dihydroxyacetone phosphate [RHEA:14729]

Sub-pathway: D-glyceraldehyde 3-phosphate from glycerone phosphate
Step 1 of 1: triose-phosphate isomerase (EC 5.3.1.1). Genes: T310_6082 (A0A0F4YNS9), T310_1504 (A0A0F4Z280)
  D-glyceraldehyde 3-phosphate = dihydroxyacetone phosphate [RHEA:18585]

Sub-pathway: pyruvate from D-glyceraldehyde 3-phosphate
Step 1 of 5: glyceraldehyde-3-phosphate dehydrogenase (phosphorylating) (EC 1.2.1.12); glyceraldehyde-3-phosphate dehydrogenase (NAD(P)(+)) (phosphorylating) (EC 1.2.1.59). Genes: T310_5624 (A0A0F4YQ39)
  D-glyceraldehyde 3-phosphate + phosphate + NAD(+) = (2R)-3-phospho-glyceroyl phosphate + NADH + H(+) [RHEA:10300]
Step 4 of 5: phosphopyruvate hydratase (EC 4.2.1.11). Genes: T310_3156 (A0A0F4YWX5), T310_2871 (A0A0F4YYI4)
  (2R)-2-phosphoglycerate = phosphoenolpyruvate + H2O [RHEA:10164]
Step 5 of 5: pyruvate kinase (EC 2.7.1.40). Genes: T310_8287 (A0A0F4YIS3)
  pyruvate + ATP = phosphoenolpyruvate + ADP + H(+) [RHEA:18157]

Not placed at a step:
Other members. Genes: T310_7303 (A0A0F4YM88), T310_4967 (A0A0F4YT49), T310_4757 (A0A0F4YTT6), T310_3992 (A0A0F4YVV0), T310_0638 (A0A0F4Z5F7)
